Ubiquinone biosynthesis in Pyrofollis japonicus YC29

Genome GCF_033097485.1 (Crenarchaeota); 3 of 9 orthologous groups present.

- UbiA, 4-hydroxybenzoate polyprenyltransferase (COG0382; EC 2.5.1.39): SBG41_RS04210 (WP_317896302.1, 308 aa), SBG41_RS07720 (WP_317894971.1, 294 aa)
  an all-trans-polyprenyl diphosphate + 4-hydroxybenzoate = a 4-hydroxy-3-(all-trans-polyprenyl)benzoate + diphosphate
- UbiD, 3-polyprenyl-4-hydroxybenzoate decarboxylase catalytic subunit (COG0043; EC 4.1.1.98): SBG41_RS04215 (WP_317896303.1, 486 aa), SBG41_RS07365 (WP_317894907.1, 433 aa)
  a 4-hydroxy-3-(all-trans-polyprenyl)benzoate + H(+) = a 2-(all-trans-polyprenyl)phenol + CO2
- UbiX, 3-polyprenyl-4-hydroxybenzoate decarboxylase partner subunit (COG0163; EC 2.5.1.129): SBG41_RS07810 (WP_317894987.1, 194 aa)
  dimethylallyl phosphate + FMNH2 = prenylated FMNH2 + phosphate
Not found in this genome: UbiC (COG3161), UbiH (COG0654), AarF (COG0661), UbiG (COG2227), COQ7 (COG2941), COQ4 (COG5031)
